Folate biosynthesis in Musicola paradisiaca Ech703

Genome GCF_000023545.1 (Gammaproteobacteria); 8 of 9 orthologous groups present.

- FolE, GTP cyclohydrolase I (COG0302; EC 3.5.4.16): DD703_RS11495 (WP_015853997.1, 222 aa)
- NIF3, GTP cyclohydrolase II (COG0327; EC 3.5.4.16): DD703_RS05710 (WP_012764757.1, 247 aa)
- PhoA, Alkaline phosphatase (COG1785; EC 3.1.3.1): DD703_RS19060 (WP_015855454.1, 467 aa)
- FolB, Dihydroneopterin aldolase (COG1539; EC 4.1.2.25): DD703_RS04140 (WP_012764456.1, 117 aa)
- FolK, 7,8-dihydro-6-hydroxymethylpterin-pyrophosphokinase (COG0801; EC 2.7.6.3): DD703_RS14055 (WP_015854504.1, 164 aa)
- FolP, Dihydropteroate synthase (COG0294; EC 2.5.1.15): DD703_RS16675 (WP_015855013.1, 277 aa)
- FolC, Folylpolyglutamate synthase/Dihydrofolate synthase (COG0285; EC 6.3.2.12;EC 6.3.2.17): DD703_RS12800 (WP_015854256.1, 422 aa)
- FolA, Dihydrofolate reductase (COG0262; EC 1.5.1.3): DD703_RS03050 (WP_153247128.1, 164 aa)
Not found in this genome: FolE2 (COG1469)
